Organism: Caldisalinibacter kiritimatiensis. Proteins placed by automatic annotation (unreviewed entries).

Sub-pathway: L-threonine from L-aspartate
Step 1 of 5: aspartate kinase (EC 2.7.2.4). Genes: L21TH_0683 (R1AVL0)
  L-aspartate + ATP = 4-phospho-L-aspartate + ADP [RHEA:23776]
Step 2 of 5: aspartate-semialdehyde dehydrogenase (EC 1.2.1.11). Genes: asd (L21TH_1001, R1AUR5)
  L-aspartate 4-semialdehyde + phosphate + NADP(+) = 4-phospho-L-aspartate + NADPH + H(+) [RHEA:24284]

Pathway: L-threonine biosynthesis (amino-acid biosynthesis) in Caldisalinibacter kiritimatiensis.
